# Anthocyanin biosynthesis - Panicum virgatum (switchgrass)
KEGG pathway pvir00942
Organism: Panicum virgatum (switchgrass) (Eukaryotes > Plants > Monocots > Grass family)
The steps and any description are KEGG's general ones. This genome's genes are matched to them by orthology.
Class: Metabolism > Biosynthesis of other secondary metabolites

## Reactions
* Pelargonidin => Pelargonidin 3-O-glucoside. Pelargonidin + UDP-glucose <=> Pelargonidin 3-O-glucoside + UDP (R06534, EC 2.4.1.115). Catalysed by anthocyanidin 3-O-glucosyltransferase: 120670357, 120702884, 120702885, 120709204.
* Cyanidin => Cyanidin 3-O-glucoside. Cyanidin + UDP-glucose <=> Cyanidin 3-O-glucoside + UDP (R06535, EC 2.4.1.115). Catalysed by anthocyanidin 3-O-glucosyltransferase: 120670357, 120702884, 120702885, 120709204.
* Delphinidin => Delphinidin 3-O-glucoside. Delphinidin + UDP-glucose <=> Delphinidin 3-O-glucoside + UDP (R06536, EC 2.4.1.115). Catalysed by anthocyanidin 3-O-glucosyltransferase: 120670357, 120702884, 120702885, 120709204.
